# Solute transport > primary active transport > V-type ATPase complex > membrane V0 subcomplex > subunit a

Organism: Brassica oleracea
Source: MapMan bin assignment (PLAZA 5.0)

Genes assigned to this bin (8):
- BolC1t00036H
- BolC2t08051H
- BolC3t15500H
- BolC3t20013H
- BolC4t23776H
- BolC4t26657H
- BolC4t27293H
- BolC8t51717H

Identifier: 24.1.1.1.1
Parent bin: Solute transport > primary active transport > V-type ATPase complex > membrane V0 subcomplex
